Vesicle trafficking > post-Golgi trafficking > vesicle tethering > Golgin-mediated tethering > golgin (GC3/GC4)
Punica granatum, MapMan bin assignment (PLAZA 5.0)

Identifier: 22.3.4.10.5
Parent bin: Vesicle trafficking > post-Golgi trafficking > vesicle tethering > Golgin-mediated tethering

Genes assigned to this bin (1):
- PGR031G3178
